A KEGG organism pathway
Organism: Mucilaginibacter ginsenosidivorax (Prokaryotes > Bacteria > Bacteroidota > Mucilaginibacter)
Projected from a reference pathway through KEGG orthologs, so not all of it need apply to this organism.

Genes:
* FSB76_19185: phospho-N-acetylmuramoyl-pentapeptide-transferase [K01000; EC 2.7.8.13]
* FSB76_26650: bifunctional UDP-N-acetylmuramoyl-tripeptide:D-alanyl-D-alanine ligase\/alanine racemase [K01798; EC 5.1.1.1, 6.3.2.10]
* FSB76_00885: D-alanine--D-alanine ligase [K01921; EC 6.3.2.4]
* FSB76_13280: UDP-N-acetylmuramoyl-tripeptide--D-alanyl-D-alanine ligase [K01929; EC 6.3.2.10]
* murG (FSB76_19200): undecaprenyldiphospho-muramoylpentapeptide beta-N-acetylglucosaminyltransferase [K02563; EC 2.4.1.227]
* FSB76_15665: M15 family metallopeptidase [K08641; EC 3.4.13.22]

Name of this pathway: Vancomycin resistance - Mucilaginibacter ginsenosidivorax
KEGG pathway mgk01502
Class: Human Diseases > Drug resistance: antimicrobial

Vancomycin (VCM) is a glycopeptide antibiotic agent that inhibits the synthesis of peptidolgycan in the production of bacterial cell walls. It is active in most Gram-positive bacteria and acts by binding to the D-Ala-D-Ala C-terminus of pentapeptide, thus blocking the addition of subunits to the peptidoglycan backbone. The resistance to VCM was first described among enterococci in the late 1980s in Europe. Subsequently, vancomycin-resistant enteococci (VRE) have been observed in many countries. The genes encoding resistance are carried on plasmids that can tranfer themselves from cell to cell and on tranponsons that can jump from plamids to the chromosome. Up to now, at least six resistance operon types are characterized, namely VanA, VanB, VanC, VanD, VanE and VanG. The VanA and VanB operons are detected on plasmids or in the chromosome, whereas the rest are found in the chromosome. In addition, Streptomyces, which is non-pathogenic, non-glycopeptide-producing actinomycete, also shows high-level resistance to VCM. In Streptomyces, novel genes (vanK and vanJ) are characterized with no counterparts found in the resistance clusters of pathogenic bacteria. The expression of vancomycin resistance pathway is induced by the VanS-VanR two component system, and D-Ala-D-Lac or D-Ala-D-Ser dipsipeptides are formed in place of D-Ala-D-Ala dipeptide. Thus, VCM cannot bind to pentadepsipeptide[D-Lac] or pentadepsipeptide[D-Ser]. The D-Ala-D-Lac variation shows high levels of resistance to VCM, especially in VanA type, wheras the D-Ala-D-Ser variation shows low levels of resistance. The modified pepidoglycan can interact with cross-linking enzymes (PBPs), thus cell wall is successfully formed.
